L-arginine biosynthesis in Micromonospora narathiwatensis

Class: Amino-acid biosynthesis. Proteins placed by automatic annotation (unreviewed entries).

Sub-pathway: N(2)-acetyl-L-ornithine from L-glutamate
Step 1 of 4: amino-acid N-acetyltransferase (EC 2.3.1.1); glutamate N-acetyltransferase (EC 2.3.1.35). Genes: argJ (GA0070621_0874, A0A1A8Z8M0)
  L-glutamate + acetyl-CoA = N-acetyl-L-glutamate + CoA + H(+) [RHEA:24292]
  N(2)-acetyl-L-ornithine + L-glutamate = N-acetyl-L-glutamate + L-ornithine [RHEA:15349]
Step 2 of 4: acetylglutamate kinase (EC 2.7.2.8). Genes: argB (GA0070621_0875, A0A1A8Z8G3)
  N-acetyl-L-glutamate + ATP = N-acetyl-L-glutamyl 5-phosphate + ADP [RHEA:14629]
Step 3 of 4: N-acetyl-gamma-glutamyl-phosphate reductase (EC 1.2.1.38). Genes: argC (GA0070621_0873, A0A1A8Z8E7)
  N-acetyl-L-glutamate 5-semialdehyde + phosphate + NADP(+) = N-acetyl-L-glutamyl 5-phosphate + NADPH + H(+) [RHEA:21588]
Step 4 of 4: acetylornithine transaminase (EC 2.6.1.11). Genes: argD (GA0070621_0876, A0A1A8Z8F6)
  N(2)-acetyl-L-ornithine + 2-oxoglutarate = N-acetyl-L-glutamate 5-semialdehyde + L-glutamate [RHEA:18049]

Sub-pathway: carbamoyl phosphate from bicarbonate
Step 1 of 1: carbamoyl-phosphate synthase (glutamine-hydrolyzing) (EC 6.3.5.5). Genes: carA (GA0070621_0822, A0A1A8Z829)
  hydrogencarbonate + L-glutamine + 2 ATP + H2O = carbamoyl phosphate + L-glutamate + 2 ADP + phosphate + 2 H(+) [RHEA:18633]
  L-glutamine + H2O = L-glutamate + NH4(+) [RHEA:15889]
Step 1 of 1: carbamoyl-phosphate synthase (glutamine-hydrolyzing) (EC 6.3.5.5); carbamoyl-phosphate synthase (ammonia) (EC 6.3.4.16). Genes: carB (GA0070621_0823, A0A1A8Z7M9)
  hydrogencarbonate + L-glutamine + 2 ATP + H2O = carbamoyl phosphate + L-glutamate + 2 ADP + phosphate + 2 H(+) [RHEA:18633]
  hydrogencarbonate + NH4(+) + 2 ATP = carbamoyl phosphate + 2 ADP + phosphate + 2 H(+) [RHEA:18029]

Sub-pathway: L-arginine from L-ornithine and carbamoyl phosphate
Step 2 of 3: argininosuccinate synthase (EC 6.3.4.5). Genes: argG (GA0070621_0879, A0A1A8Z8N9)
  L-citrulline + L-aspartate + ATP = 2-(N(omega)-L-arginino)succinate + AMP + diphosphate + H(+) [RHEA:10932]
Step 3 of 3: argininosuccinate lyase (EC 4.3.2.1). Genes: argH (GA0070621_0880, A0A1A8Z8L2)
  2-(N(omega)-L-arginino)succinate = fumarate + L-arginine [RHEA:24020]

Not placed at a step:
Other members. Genes: argR (GA0070621_0878, A0A1A8Z884)
